L-serine biosynthesis in Cellulomonas shaoxiangyii

Class: Amino-acid biosynthesis. Proteins placed by automatic annotation (unreviewed entries).

Sub-pathway: L-serine from 3-phospho-D-glycerate
Step 1 of 3: phosphoglycerate dehydrogenase (EC 1.1.1.95); 2-oxoglutarate reductase (EC 1.1.1.399). Genes: serA (E5225_10410, A0A4P7SIJ7)
  (2R)-3-phosphoglycerate + NAD(+) = 3-phosphooxypyruvate + NADH + H(+) [RHEA:12641]
  (R)-2-hydroxyglutarate + NAD(+) = 2-oxoglutarate + NADH + H(+) [RHEA:49612]
Step 2 of 3: phosphoserine transaminase (EC 2.6.1.52). Genes: E5225_14170 (A0A4P7SJR9)
  O-phospho-L-serine + 2-oxoglutarate = 3-phosphooxypyruvate + L-glutamate [RHEA:14329]
  4-(phosphooxy)-L-threonine + 2-oxoglutarate = (R)-3-hydroxy-2-oxo-4-phosphooxybutanoate + L-glutamate [RHEA:16573]
Step 3 of 3: phosphoserine phosphatase (EC 3.1.3.3). Genes: serB (E5225_09805, A0A4P7SP23)
  O-phospho-D-serine + H2O = D-serine + phosphate [RHEA:24873]
  O-phospho-L-serine + H2O = L-serine + phosphate [RHEA:21208]
